# Autophagy - animal - Bos taurus (cow)
KEGG pathway bta04140
Organism: Bos taurus (cow) (Eukaryotes > Animals > Mammals > Artiodactyla)
The steps and any description are KEGG's general ones. This genome's genes are matched to them by orthology.
Class: Cellular Processes > Transport and catabolism

Autophagy (or macroautophagy) is a cellular catabolic pathway involving in protein degradation, organelle turnover, and non-selective breakdown of cytoplasmic components, which is evolutionarily conserved among eukaryotes and exquisitely regulated. This progress initiates with production of the autophagosome, a double-membrane intracellular structure of reticular origin that engulfs cytoplasmic contents and ultimately fuses with lysosomes for cargo degradation. Autophagy is regulated in response to extra- or intracellular stress and signals such as starvation, growth factor deprivation and ER stress. Constitutive level of autophagy plays an important role in cellular homeostasis and maintains quality control of essential cellular components.

Interactions and regulation (reference wiring, genes placed by orthology):
- The complex of IGF1R + INS activates IRS1 group (IRS1, IRS2, IRS3, IRS4).
- The complex of IGF1R + INS indirectly activates HRAS group (HRAS, KRAS, NRAS, MRAS, RRAS, RRAS2, 100847184 [HRAS]).
- IRS1 group activates PIK3CA group (PIK3CA, PIK3CD, PIK3CB, PIK3R1, PIK3R2, PIK3R3).
- PIK3CA group activates Phosphatidylinositol-3,4,5-trisphosphate by phosphorylation.
- Phosphatidylinositol-3,4,5-trisphosphate activates PDPK1.
- PDPK1 activates AKT3/AKT1/AKT2 by phosphorylation.
- AKT3/AKT1/AKT2 inhibits the complex of TSC2 + TSC1 by phosphorylation.
- The complex of TSC2 + TSC1 inhibits RHEB.
- RHEB activates the complex of RPTOR + DEPTOR + MTOR + AKT1S1 + MLST8.
- The complex of RPTOR + DEPTOR + MTOR + AKT1S1 + MLST8 activates IGBP1/534155 [IGBP1] and RPS6KB1/RPS6KB2.
- The complex of RPTOR + DEPTOR + MTOR + AKT1S1 + MLST8 inhibits ULK1/ULK2 and ATG13 by phosphorylation.
- RPS6KB1/RPS6KB2 indirectly inhibits IRS1 group.
- IGBP1/534155 [IGBP1] activates PPP2CA/PPP2CB.
- PPP2CA/PPP2CB inhibits ULK1/ULK2 by dephosphorylation.
- ULK1/ULK2 activates ATG2B/ATG2A, RB1CC1, ATG13, BECN2/BECN1, AMBRA1 and SMCR8 by phosphorylation.
- ULK1/ULK2 activates ATG14.
- ULK1/ULK2 binds ATG101.
- ATG13 activates ATG9B/ATG9A, ATG14 and VMP1.
- ATG13 binds RB1CC1 and ATG101.
- RB1CC1 activates ATG16L1/ATG16L2.
- VMP1 activates BECN2/BECN1.
- BECN2/BECN1 activates NRBF2 and PIK3C3.
- NRBF2 activates PIK3C3.
- PIK3C3 activates 1-Phosphatidyl-D-myo-inositol by phosphorylation.
- ATG14 activates NRBF2.
- ATG14 binds BECN2/BECN1.
- ATG2B/ATG2A binds WIPI2 group (WIPI2, WIPI1, WDR45B, WDR45).
- WIPI2 group activates ATG16L1/ATG16L2.
- AMBRA1 activates BECN2/BECN1 by phosphorylation.
- AMBRA1 activates TRAF6/782032 [TRAF6].
- TRAF6/782032 [TRAF6] activates ULK1/ULK2 by ubiquitination.
- HRAS group indirectly activates PDPK1.
- HRAS group activates RAF1.
- RAF1 activates MAP2K1/MAP2K2/101905399 [MAP2K1] by phosphorylation.
- MAP2K1/MAP2K2/101905399 [MAP2K1] activates MAPK1/MAPK3 by phosphorylation.
- MAPK1/MAPK3 activates the complex of TSC2 + TSC1 by phosphorylation.
- PTEN inhibits Phosphatidylinositol-3,4,5-trisphosphate by dephosphorylation.
- DEPTOR inhibits MTOR.
- The complex of TBK1 + TANK activates SMCR8 by phosphorylation.
- The complex of C9orf72 + WDR41 + SMCR8 activates RAB8A/RAB39B.
- RAB8A/RAB39B binds GDP.
- C9orf72 binds ULK1/ULK2, ATG13 and RB1CC1.
- RAB8A/RAB39B binds GTP.
- RAB8A/RAB39B activates SQSTM1.
- HIF1A indirectly activates DDIT4 and BNIP3.
- BNIP3 inhibits RHEB and the complex of BCL2 + BCL2L1.
- The complex of BCL2 + BCL2L1 inhibits BECN2/BECN1.
- DDIT4 activates the complex of TSC2 + TSC1.
- PRKCD activates MAPK9/MAPK10/MAPK8.
- MAPK9/MAPK10/MAPK8 inhibits the complex of BCL2 + BCL2L1 by phosphorylation.
- The complex of RRAGB group (RRAGB, RRAGA, 539009 [RRAGA_B], 614531 [RRAGA_B]) + RRAGD/RRAGC/507930 [RRAGC_D] activates the complex of RPTOR + DEPTOR + MTOR + AKT1S1 + MLST8.
- MLST8 binds MTOR.
- CAMKK2 activates PRKAA2/PRKAA1 by phosphorylation.
- PRKAA2/PRKAA1 activates the complex of TSC2 + TSC1 by phosphorylation.
- PRKAA2/PRKAA1 inhibits RPTOR by phosphorylation.
- RPTOR binds MTOR.
- MAP3K7 activates PRKAA2/PRKAA1 by phosphorylation.
- PRKACA/PRKACB inhibits PRKAA2/PRKAA1, ULK1/ULK2, ATG13 and GABARAPL2 group (GABARAPL2, GABARAP, GABARAPL1, MAP1LC3B, MAP1LC3C, MAP1LC3A) by phosphorylation.
- PRKACA/PRKACB activates AKT1S1 by phosphorylation.
- AKT1S1 inhibits MTOR and RPTOR.
- ITPR1 inhibits BECN2/BECN1.
- TP53INP2 activates VMP1 and GABARAPL2 group.
- STX17 activates ATG14.
- SUPT20H activates ATG9B/ATG9A.
- SH3GLB1 activates UVRAG and ATG9B/ATG9A.
- UVRAG indirectly inhibits ATG14.
- UVRAG activates RUBCN and BECN2/BECN1.
- RUBCN indirectly inhibits PIK3C3.
- PRAP1 indirectly activates STK11.
- STK11 activates PRKAA2/PRKAA1 by phosphorylation.
- ERN1 indirectly activates MAPK9/MAPK10/MAPK8.
- EIF2AK3 phosphorylates EIF2S1.
- EIF2AK4 phosphorylates EIF2S1.
- DAPK3/DAPK2/DAPK1 activates BECN2/BECN1 by phosphorylation.
- BAD inhibits the complex of BCL2 + BCL2L1.
- HMGB1 activates BECN2/BECN1.
- PIK3R4 activates PIK3C3.
- MTMR3/MTMR4 inhibits 1-Phosphatidyl-1D-myo-inositol 3-phosphate by dephosphorylation.
- 1-Phosphatidyl-1D-myo-inositol 3-phosphate activates WIPI2 group and ZFYVE1.
- MTMR14 inhibits 1-Phosphatidyl-1D-myo-inositol 3-phosphate by dephosphorylation.
- ATG7 activates ATG12 and GABARAPL2 group.
- ATG12 binds ATG5.
- ATG10 activates ATG12.
- ATG16L1/ATG16L2 binds the complex of ATG5 + ATG12.
- RAB33B activates ATG16L1/ATG16L2.
- The complex of ATG12 + ATG5 + ATG16L1/ATG16L2 activates ATG3.
- The complex of ATG12 + ATG5 + ATG16L1/ATG16L2 indirectly activates GABARAPL2 group.
- ATG3 activates GABARAPL2 group.
- PRKCQ indirectly activates GABARAPL2 group.
- ATG4B group (ATG4B, ATG4A, ATG4C, ATG4D) activates GABARAPL2 group.
- CFLAR inhibits ATG3.
- Phosphatidylethanolamine binds GABARAPL2 group.
- GABARAPL2 group binds SQSTM1 group (SQSTM1, NBR1, OPTN, CALCOCO2, TAX1BP1, WDFY3).
- SQSTM1 group binds UBA52 group (UBA52, RPS27A, UBB, UBC, 784843 [RP-L40e], 132344841 [RP-S27Ae]).
- STX17 binds SNAP29.
- SNAP29 binds VAMP8.
- YKT6 binds SNAP29.
- SNAP29 binds STX7.
- GABARAPL2 group binds EPG5, PLEKHM1, VPS11 group (VPS11, VPS16, VPS18, VPS33A, VPS39, VPS41), BIRC6 and GORASP2/GORASP1.
- EPG5 binds RAB7A/RAB7B.
- GORASP2/GORASP1 binds LAMP1/LAMP2.
- VPS11 group binds RAB7A/RAB7B.
- PLEKHM1 binds RAB7A/RAB7B.

Genes:
- RAB8A (100125881): ras-related protein Rab-8A [K07901]
- AKT3 (100137872): RAC-gamma serine/threonine-protein kinase [K04456; EC 2.7.11.1]
- PDPK1 (100138102): 3-phosphoinositide-dependent protein kinase 1 isoform X1 [K06276; EC 2.7.11.1]
- MTOR (100139219): serine/threonine-protein kinase mTOR [K07203; EC 2.7.11.1]
- IGBP1 (100296883): immunoglobulin-binding protein 1 [K17606]
- HRAS (100298939): GTPase HRas isoform 1 [K02833]
- IRS2 (100300012): insulin receptor substrate 2 [K07187]
- STK11 (100337329): serine/threonine-protein kinase STK11 isoform X1 [K07298; EC 2.7.11.1]
- 100847184: GTPase HRas-like [K02833]
- BECN2 (100847722): beclin-2 [K08334]
- 101905399: LOW QUALITY PROTEIN: dual specificity mitogen-activated protein kinase kinase 1-like [K04368; EC 2.7.12.2]
- IRS3 (107131843): insulin receptor substrate 1 isoform X1 [K17445]
- ERN1 (112442685): serine/threonine-protein kinase/endoribonuclease IRE1 isoform X2 [K08852; EC 2.7.11.1, 3.1.26.-]
- 132344841: ubiquitin-ribosomal protein eS31 fusion protein-like [K02977]
- INS (280829): insulin preproprotein [K04526]
- AKT1 (280991): RAC-alpha serine/threonine-protein kinase [K04456; EC 2.7.11.1]
- BCL2 (281020): apoptosis regulator Bcl-2 [K02161]
- CTSB (281105): cathepsin B precursor [K01363; EC 3.4.22.1]
- CTSV (281108): cathepsin L2 precursor [K01365; EC 3.4.22.15]
- UBB (281370): polyubiquitin-B [K08770]
- HIF1A (281814): hypoxia-inducible factor 1-alpha [K08268]
- IGF1R (281848): insulin-like growth factor 1 receptor precursor [K05087; EC 2.7.10.1]
- LAMP1 (281897): lysosome-associated membrane glycoprotein 1 precursor [K06528]
- CALCOCO2 (281942): calcium-binding and coiled-coil domain-containing protein 2 [K21348]
- BCL2L1 (282152): bcl-2-like protein 1 [K04570]
- PIK3CA (282306): phosphatidylinositol 4,5-bisphosphate 3-kinase catalytic subunit alpha isoform [K00922; EC 2.7.1.153]
- PIK3R1 (282307): phosphatidylinositol 3-kinase regulatory subunit alpha [K02649]
- PIK3R2 (282308): phosphatidylinositol 3-kinase regulatory subunit beta [K02649]
- PPP2CA (282320): serine/threonine-protein phosphatase 2A catalytic subunit alpha isoform [K04382; EC 3.1.3.16]
- PRKACA (282322): cAMP-dependent protein kinase catalytic subunit alpha [K04345; EC 2.7.11.11]
- PRKACB (282323): cAMP-dependent protein kinase catalytic subunit beta [K04345; EC 2.7.11.11]
- GABARAPL2 (282531): gamma-aminobutyric acid receptor-associated protein-like 2 [K08341]
- HMGB1 (282691): high mobility group protein B1 [K10802]
- CTSD (282883): cathepsin D precursor [K01379; EC 3.4.23.5]
- RPS27A (286839): ubiquitin-ribosomal protein eS31 fusion protein [K02977]
- PIK3R3 (286865): phosphatidylinositol 3-kinase regulatory subunit gamma [K02649]
- ITPR1 (317697): inositol 1,4,5-trisphosphate receptor type 1 [K04958]
- MAPK1 (327672): mitogen-activated protein kinase 1 [K04371; EC 2.7.11.24]
- EIF2S1 (327694): eukaryotic translation initiation factor 2 subunit 1 [K03237]
- GABARAP (327715): gamma-aminobutyric acid receptor-associated protein [K08341]
- SQSTM1 (338045): sequestosome-1 [K14381]
- GABARAPL1 (338472): gamma-aminobutyric acid receptor-associated protein-like 1 [K08341]
- RPS6KB1 (404181): ribosomal protein S6 kinase beta-1 [K04688; EC 2.7.11.1]
- MAP1LC3B (408001): microtubule-associated proteins 1A/1B light chain 3B [K10435]
- ATG4B (408002): cysteine protease ATG4B [K08342; EC 3.4.22.-]
- ATG4A (408003): cysteine protease ATG4A [K08342; EC 3.4.22.-]
- UBC (444874): polyubiquitin-C [K08770]
- CFLAR (497199): CASP8 and FADD-like apoptosis regulator [K04724]
- PIK3CD (504531): phosphatidylinositol 4,5-bisphosphate 3-kinase catalytic subunit delta isoform [K00922; EC 2.7.1.153]
- TSC2 (504985): tuberin isoform X9 [K07207]
- VPS16 (505361): vacuolar protein sorting-associated protein 16 homolog [K20180]
- PRKCD (505708): protein kinase C delta type [K06068; EC 2.7.11.13]
- PRKCQ (505901): protein kinase C theta type [K18052; EC 2.7.11.13]
- RPS6KB2 (506083): ribosomal protein S6 kinase beta-2 [K04688; EC 2.7.11.1]
- WDR45B (506232): WD repeat domain phosphoinositide-interacting protein 3 [K22991]
- C9orf72 (506309): guanine nucleotide exchange factor C9orf72 homolog [K23609]
- NRAS (506322): GTPase NRas [K07828]
- RRAGB (506754): ras-related GTP-binding protein B [K16185]
- ATG9B (506862): autophagy-related protein 9B [K17907]
- STX7 (507031): syntaxin-7 [K08488]
- RPTOR (507056): regulatory-associated protein of mTOR [K07204]
- VAMP8 (507309): vesicle-associated membrane protein 8 [K08512]
- ATG13 (507340): autophagy-related protein 13 [K08331]
- YKT6 (507409): synaptobrevin homolog YKT6 [K08516]
- PIK3R4 (507414): phosphoinositide 3-kinase regulatory subunit 4 [K08333; EC 2.7.11.1]
- MAP1LC3C (507432): microtubule-associated proteins 1A/1B light chain 3C [K10435]
- 507930: Ras-related GTP-binding protein C/D [K16186]
- RUBCN (508354): run domain Beclin-1-interacting and cysteine-rich domain-containing protein [K19330]
- ATG3 (508571): ubiquitin-like-conjugating enzyme ATG3 [K08343]
- VMP1 (508631): vacuole membrane protein 1 [K21248]
- CAMKK2 (509084): calcium/calmodulin-dependent protein kinase kinase 2 [K07359; EC 2.7.11.17]
- ATG16L1 (509587): autophagy-related protein 16-1 [K17890]
- RAB7A (509970): ras-related protein Rab-7a [K07897; EC 3.6.5.2]
- VPS33A (510197): vacuolar protein sorting-associated protein 33A [K20182]
- MAP2K2 (510434): dual specificity mitogen-activated protein kinase kinase 2 [K04369; EC 2.7.12.2]
- ATG16L2 (511036): protein Atg16l2 [K20868]
- TP53INP2 (511340): tumor protein p53-inducible nuclear protein 2 isoform X1 [K21247]
- WIPI2 (512685): WD repeat domain phosphoinositide-interacting protein 2 [K17908]
- PRAP1 (512786): proline-rich acidic protein 1 [K21250]
- ATG101 (513049): autophagy-related protein 101 [K19730]
- GORASP2 (513771): Golgi reassembly-stacking protein 2 [K26797]
- EIF2AK4 (513829): eIF-2-alpha kinase GCN2 isoform X2 [K16196; EC 2.7.11.1]
- MAP1LC3A (514547): microtubule-associated proteins 1A/1B light chain 3A [K10435]
- MTMR14 (514596): myotubularin-related protein 14 [K18086; EC 3.1.3.64, 3.1.3.95]
- IRS4 (514607): insulin receptor substrate 4 [K17446]
- AKT1S1 (514859): proline-rich AKT1 substrate 1 [K16184]
- WDR41 (514919): WD repeat-containing protein 41 [K23610]
- NBR1 (515032): next to BRCA1 gene 1 protein [K17987]
- CTSL (515200): procathepsin L precursor [K01365; EC 3.4.22.15]
- AMBRA1 (517263): activating molecule in BECN1-regulated autophagy protein 1 [K17985]
- PIK3CB (517948): phosphatidylinositol 4,5-bisphosphate 3-kinase catalytic subunit beta isoform [K00922; EC 2.7.1.153]
- VPS18 (518781): vacuolar protein sorting-associated protein 18 homolog [K20181]
- RRAS2 (519269): ras-related protein R-Ras2 [K07830]
- ATG2B (519961): autophagy-related protein 2 homolog B [K17906]
- RAB33B (519982): ras-related protein Rab-33B [K07920]
- VPS39 (520990): vam6/Vps39-like protein [K20183]
- RAF1 (521196): RAF proto-oncogene serine/threonine-protein kinase [K04366; EC 2.7.11.1]
- PLEKHM1 (523424): pleckstrin homology domain-containing family M member 1 isoform X1 [K23282]
- PPP2CB (524361): serine/threonine-protein phosphatase 2A catalytic subunit beta isoform [K04382; EC 3.1.3.16]
- DAPK3 (525506): death-associated protein kinase 3 [K08803; EC 2.7.11.1]
- ULK1 (526310): serine/threonine-protein kinase ULK1 [K21357; EC 2.7.11.1]
- BECN1 (527278): beclin-1 [K08334]
- RHEB (528204): GTP-binding protein Rheb [K07208]
- WIPI1 (528410): WD repeat domain phosphoinositide-interacting protein 1 [K17908]
- VPS41 (528654): vacuolar protein sorting-associated protein 41 homolog [K20184]
- DAPK2 (529131): death-associated protein kinase 2 [K08803; EC 2.7.11.1]
- MAP3K7 (529146): mitogen-activated protein kinase kinase kinase 7 [K04427; EC 2.7.11.25]
- LAMP2 (529148): lysosome-associated membrane glycoprotein 2 isoform 2 precursor [K06528]
- DDIT4 (529235): DNA damage-inducible transcript 4 protein [K08270]
- ATG2A (529808): autophagy-related protein 2 homolog A [K17906]
- EPG5 (529859): ectopic P granules protein 5 homolog isoform X1 [K23883]
- MAPK3 (531391): mitogen-activated protein kinase 3 [K04371; EC 2.7.11.24]
- ATG4C (531455): cysteine protease ATG4C [K08342; EC 3.4.22.-]
- SNAP29 (532261): synaptosomal-associated protein 29 [K08509]
- ATG5 (532686): autophagy protein 5 [K08339]
- TBK1 (533141): serine/threonine-protein kinase TBK1 [K05410; EC 2.7.11.10]
- MAP2K1 (533199): dual specificity mitogen-activated protein kinase kinase 1 [K04368; EC 2.7.12.2]
- TSC1 (533440): hamartin isoform X1 [K07206]
- SH3GLB1 (533918): endophilin-B1 [K11248]
- MAPK9 (534125): mitogen-activated protein kinase 9 [K04440; EC 2.7.11.24]
- SUPT20H (534126): transcription factor SPT20 homolog [K21245]
- OPTN (534150): optineurin [K19946]
- 534155: immunoglobulin (CD79A) binding protein 1-like [K17606]
- BIRC6 (534211): baculoviral IAP repeat-containing protein 6 [K10586; EC 2.3.2.23]
- STX17 (534304): syntaxin-17 [K08491]
- PIK3C3 (534815): phosphatidylinositol 3-kinase catalytic subunit type 3 [K00914; EC 2.7.1.137]
- AKT2 (534923): RAC-beta serine/threonine-protein kinase [K04456; EC 2.7.11.1]
- MTMR3 (535099): myotubularin-related protein 3 [K18082; EC 3.1.3.48, 3.1.3.64, 3.1.3.95]
- MLST8 (535236): target of rapamycin complex subunit LST8 [K08266]
- TAX1BP1 (535589): tax1-binding protein 1 homolog [K21347]
- EIF2AK3 (535820): eukaryotic translation initiation factor 2-alpha kinase 3 precursor [K08860; EC 2.7.11.1]
- WDFY3 (537096): WD repeat and FYVE domain-containing protein 3 [K22262]
- RAB39B (537560): ras-related protein Rab-39B [K07925]
- MAPK10 (537631): mitogen-activated protein kinase 10 isoform 2 [K04440; EC 2.7.11.24]
- ZFYVE1 (537916): zinc finger FYVE domain-containing protein 1 [K17603]
- RAB7B (538050): ras-related protein Rab-7b [K07898]
- IRS1 (538598): insulin receptor substrate 1 [K16172]
- ATG14 (538831): beclin 1-associated autophagy-related key regulator [K17889]
- PRKAA2 (538954): 5'-AMP-activated protein kinase catalytic subunit alpha-2 [K07198; EC 2.7.11.31]
- 539009: Ras-related GTP-binding protein A/B [K16185]
- TRAF6 (539124): TNF receptor-associated factor 6 [K03175; EC 2.3.2.27]
- WDR45 (539190): WD repeat domain phosphoinositide-interacting protein 4 [K22991]
- TANK (539513): TRAF family member-associated NF-kappa-B activator [K12650]
- RB1CC1 (539858): RB1-inducible coiled-coil protein 1 [K17589]
- MAPK8 (539941): mitogen-activated protein kinase 8 [K04440; EC 2.7.11.24]
- VPS11 (540381): vacuolar protein sorting-associated protein 11 homolog [K20179]
- PRKAA1 (540404): 5'-AMP-activated protein kinase catalytic subunit alpha-1 [K07198; EC 2.7.11.31]
- ATG9A (540482): autophagy-related protein 9A [K17907]
- PTEN (540786): phosphatidylinositol 3,4,5-trisphosphate 3-phosphatase and dual-specificity protein phosphatase PTEN [K01110; EC 3.1.3.16, 3.1.3.48, 3.1.3.67]
- MRAS (540803): ras-related protein M-Ras [K07831]
- DAPK1 (540873): death-associated protein kinase 1 [K08803; EC 2.7.11.1]
- RRAGD (541106): ras-related GTP-binding protein D [K16186]
- KRAS (541140): GTPase KRas [K07827]
- GORASP1 (613757): Golgi reassembly-stacking protein 1 [K26797]
- UVRAG (614285): UV radiation resistance-associated gene protein [K21249]
- 614531: Ras-related GTP-binding protein A/B [K16185]
- BAD (615013): bcl2-associated agonist of cell death [K02158]
- UBA52 (615199): ubiquitin-ribosomal protein eL40 fusion protein [K02927]
- BNIP3 (615342): BCL2/adenovirus E1B 19 kDa protein-interacting protein 3 [K15464]
- ATG4D (615657): cysteine protease ATG4D [K08342; EC 3.4.22.-]
- RRAS (616503): ras-related protein R-Ras [K07829]
- RRAGC (617367): ras-related GTP-binding protein C [K16186]
- DEPTOR (617606): DEP domain-containing mTOR-interacting protein [K20402]
- RRAGA (618207): ras-related GTP-binding protein A [K16185]
- ULK2 (618601): serine/threonine-protein kinase ULK2 isoform X1 [K08269; EC 2.7.11.1]
- ATG12 (767903): ubiquitin-like protein ATG12 [K08336]
- NRBF2 (768316): nuclear receptor-binding factor 2 [K21246]
- SMCR8 (781661): guanine nucleotide exchange protein SMCR8 [K23611]
- 782032: LOW QUALITY PROTEIN: TNF receptor-associated factor 6-like [K03175; EC 2.3.2.27]
- MTMR4 (782743): myotubularin-related protein 4 [K18082; EC 3.1.3.48, 3.1.3.64, 3.1.3.95]
- 784843: ubiquitin-like isoform X1 [K02927]
- ATG10 (787344): ubiquitin-like-conjugating enzyme ATG10 [K17888]
- ATG7 (787967): ubiquitin-like modifier-activating enzyme ATG7 isoform 2 [K08337]

Compounds on the reference map, across all species:
GDP; GTP; Phosphatidylethanolamine; 1-Phosphatidyl-D-myo-inositol; 1-Phosphatidyl-1D-myo-inositol 3-phosphate; Phosphatidylinositol-3,4,5-trisphosphate

Related pathways:
- MAPK signaling pathway; Protein processing in endoplasmic reticulum; Lysosome biogenesis; mTOR signaling pathway; AMPK signaling pathway; Insulin signaling pathway

References:
- Meijer AJ and Codogno P. Regulation and role of autophagy in mammalian cells. Int J Biochem Cell Biol 36:2445-62 (2004) doi:10.1016/j.biocel.2004.02.002
- Deretic V. Autophagy in innate and adaptive immunity. Trends Immunol 26:523-8 (2005) doi:10.1016/j.it.2005.08.003
- Levine B and Yuan J. Autophagy in cell death: an innocent convict? J Clin Invest 115:2679-88 (2005) doi:10.1172/JCI26390
- Tanida I et al. LC3 conjugation system in mammalian autophagy. Int J Biochem Cell Biol 36:2503-18 (2004) doi:10.1016/j.biocel.2004.05.009
- Lum JJ et al. Autophagy in metazoans: cell survival in the land of plenty. Nat Rev Mol Cell Biol 6:439-48 (2005) doi:10.1038/nrm1660
- Reggiori F and Klionsky DJ. Autophagosomes: biogenesis from scratch? Curr Opin Cell Biol 17:415-22 (2005) doi:10.1016/j.ceb.2005.06.007
- Klionsky DJ and Emr SD. Autophagy as a regulated pathway of cellular degradation. Science 290:1717-21 (2000) doi:10.1126/science.290.5497.1717
- Bechet D et al. Lysosomal proteolysis in skeletal muscle. Int J Biochem Cell Biol 37:2098-114 (2005) doi:10.1016/j.biocel.2005.02.029
- He C and Klionsky DJ. Regulation mechanisms and signaling pathways of autophagy. Annu Rev Genet 43:67-93 (2009) doi:10.1146/annurev-genet-102808-114910
- Yang Z and Klionsky DJ. An overview of the molecular mechanism of autophagy. Curr Top Microbiol Immunol 335:1-32 (2009) doi:10.1007/978-3-642-00302-8_1
- Yang Z and Klionsky DJ. Mammalian autophagy: core molecular machinery and signaling regulation. Curr Opin Cell Biol 22:124-31 (2010) doi:10.1016/j.ceb.2009.11.014
- Chen Y and Klionsky DJ. The regulation of autophagy - unanswered questions. J Cell Sci 124:161-70 (2011) doi:10.1242/jcs.064576
- Mizushima N et al. The role of Atg proteins in autophagosome formation. Annu Rev Cell Dev Biol 27:107-32 (2011) doi:10.1146/annurev-cellbio-092910-154005
- Russell RC et al. Autophagy regulation by nutrient signaling. Cell Res 24:42-57 (2014) doi:10.1038/cr.2013.166
- Noda NN and Fujioka Y. Atg1 family kinases in autophagy initiation. Cell Mol Life Sci 72:3083-96 (2015) doi:10.1007/s00018-015-1917-z
